Regulon: Araha.3284s0027 targets
Species: Arabidopsis halleri
Database: PlantRegMap
Method: promoter motif matches that lie in conserved elements or pass the FunTFBS conservation filter

Targets with a functional binding site (FunTFBS) (1):
Araha.1272s0014

Targets with a motif in a conserved element (51):
Araha.0173s0001, Araha.0222s0002, Araha.0351s0002, Araha.0796s0001, Araha.0887s0006, Araha.10017s0007, Araha.10304s0003, Araha.1089s0006, Araha.11359s0003, Araha.11532s0001, Araha.12575s0005, Araha.1272s0006, Araha.12776s0014, Araha.13048s0010, Araha.13516s0007, Araha.13516s0008, Araha.1353s0003, Araha.1353s0004, Araha.15555s0002, Araha.17789s0001, Araha.18004s0009, Araha.20436s0006, Araha.2214s0003, Araha.23435s0002, Araha.23785s0001,
Araha.2459s0008, Araha.26185s0005, Araha.26713s0001, Araha.26713s0002, Araha.2779s0008, Araha.31929s0002, Araha.37983s0004, Araha.38372s0007, Araha.3845s0008, Araha.3974s0001, Araha.48675s0010, Araha.57632s0001, Araha.6310s0005, Araha.7024s0005, Araha.7283s0015, Araha.7513s0007, Araha.7513s0008, Araha.7612s0007, Araha.7635s0002, Araha.7640s0010, Araha.8490s0009, Araha.8614s0008, Araha.9617s0006, Araha.9679s0004, Araha.9773s0004,
Araha.9878s0006
